Gut microbiome atlas model msp_0441: Peptidoglycan biosynthesis
Organism: unclassified Roseburia (metagenomic species pangenome msp_0441)
8 reactions.
The model file names no subsystems; reactions are grouped by the subsystem or pathway that their identifiers have in BiGG, VMH, KEGG or MetaCyc, so a group may be only a fragment of its pathway.

1. UDP-N-acetylmuramoyl-L-alanyl-D-glutamyl-L-lysine:alanyl-D-alanine, EC 6.3.2.10
   ATP + Ala-Ala + UDP-N-acetylmuramoyl-L-alanyl-D-glutamyl-L-lysine => ADP + Phosphate + H+ + UDP-N-acetylmuramoyl-L-alanyl-D-glutamyl-L-lysyl-D-alanyl-D-alanine  (cytosol)

2. UDP-N-acetylmuramoyl-L-alanyl-D-glutamyl-L-lysine:alanyl-D-alanine, EC 6.3.2.10
   ATP + Ala-Ala + UDP-N-acetylmuramoyl-L-alanyl-gamma-D-glutamyl-L-lysine => ADP + Phosphate + H+ + UDPMurAc(oyl-L-Ala-D-gamma-Glu-L-Lys-D-Ala-D-Ala)  (cytosol)

3. UDPMurAc(oyl-L-Ala-D-gamma-Glu-L-Lys-D-Ala-D-Ala):undecaprenyl-, EC 2.7.8.13
   Undecaprenylphosphate + UDPMurAc(oyl-L-Ala-D-gamma-Glu-L-Lys-D-Ala-D-Ala) <=> UMP + MurAc(oyl-L-Ala-D-gamma-Glu-L-Lys-D-Ala-D-Ala)-diphospho- undecaprenol  (cytosol)

4. UDPMurAc(oyl-L-Ala-D-gamma-Glu-L-Lys-D-Ala-D-Ala):undecaprenyl-, EC 2.7.8.13
   Undecaprenylphosphate + UDP-N-acetylmuramoyl-L-alanyl-D-glutamyl-6-carboxy-L-lysyl-D-alanyl- D-alanine <=> UMP + Undecaprenyl-diphospho-N-acetylmuramoyl-L-alanyl-D-glutamyl-meso-2-6-diaminopimeloyl-D-alanyl-D-alanine  (cytosol)

5. UDP-N-acetylglucosamine-N-acetylmuramyl-(pentapeptide)pyrophosphoryl-undecaprenol N-acetylglucosamine transferase, EC 2.4.1.227
   UDP-N-acetylglucosamine + Undecaprenyl-diphospho-N-acetylmuramoyl-L-alanyl-D-glutamyl-meso-2-6-diaminopimeloyl-D-alanyl-D-alanine <=> UDP + Undecaprenyl-diphospho-N-acetylmuramoyl--N-acetylglucosamine-L-ala-D-glu-meso-2-6-diaminopimeloyl-D-ala-D-ala  (cytosol)

6. UDP-N-acetylglucosamine-N-acetylmuramyl-(pentapeptide)pyrophosphoryl-undecaprenol N-acetylglucosamine transferase, EC 2.4.1.227
   UDP-N-acetylglucosamine + MurAc(oyl-L-Ala-D-gamma-Glu-L-Lys-D-Ala-D-Ala)-diphospho- undecaprenol <=> UDP + Undecaprenyl-diphospho-N-acetylmuramoyl-(N-acetylglucosamine)-L-alanyl-gamma-D-glutamyl-L-lysyl-D-alanyl-D-alanine  (cytosol)

7. Undecaprenyl-diphospho-N-acetylmuramoyl-(N-acetylglucosamine)-, EC 6.3.1.2
   ATP + NH3 + Undecaprenyl-diphospho-N-acetylmuramoyl-(N-acetylglucosamine)-L-alanyl-gamma-D-glutamyl-L-lysyl-D-alanyl-D-alanine => ADP + Phosphate + H+ + Undecaprenyl-diphospho-N-acetylmuramoyl-(N-acetylglucosamine)-L-alanyl-D-isoglutaminyl-L-lysyl-D-alanyl-D-alanine  (cytosol)

8. Undecaprenyl-diphosphate phosphohydrolase, EC 3.6.1.27
   H2O + Bactoprenyl diphosphate => Phosphate + H+ + Undecaprenylphosphate  (cytosol)